Organism: Mus spicilegus. Proteins placed by automatic annotation (unreviewed entries).

Member: sulfate adenylyltransferase (EC 2.7.7.4); adenylyl-sulfate kinase (EC 2.7.1.25). Genes: ENSMSIG00000030712.1 (A0A8C6IIJ6)
  sulfate + ATP + H(+) = adenosine 5'-phosphosulfate + diphosphate [RHEA:18133]
  adenosine 5'-phosphosulfate + ATP = 3'-phosphoadenylyl sulfate + ADP + H(+) [RHEA:24152]
Member: adenylyl-sulfate kinase (EC 2.7.1.25); sulfate adenylyltransferase (EC 2.7.7.4). Genes: ENSMSIG00000030712.1 (A0A8C6IKH5)
  adenosine 5'-phosphosulfate + ATP = 3'-phosphoadenylyl sulfate + ADP + H(+) [RHEA:24152]
  sulfate + ATP + H(+) = adenosine 5'-phosphosulfate + diphosphate [RHEA:18133]
Other members. Genes: ENSMSIG00000026029.1 (A0A8C6I366), ENSMSIG00000030712.1 (A0A8C6IHH5)

Pathway: sulfate assimilation (sulfur metabolism) in Mus spicilegus.
